2-deoxy-D-ribose 1-phosphate degradation in Araneus ventricosus

Class: Carbohydrate degradation. Proteins placed by automatic annotation (unreviewed entries).

Sub-pathway: D-glyceraldehyde 3-phosphate and acetaldehyde from 2-deoxy-alpha-D-ribose 1-phosphate
Step 2 of 2: deoxyribose-phosphate aldolase (EC 4.1.2.4). Genes: DERA (AVEN_106775_1, A0A4Y2F655)
  2-deoxy-D-ribose 5-phosphate = D-glyceraldehyde 3-phosphate + acetaldehyde [RHEA:12821]
